A KEGG organism pathway
Organism: Halophilic archaeon (Prokaryotes > Archaea > Methanobacteriota > unclassified Halobacteriales)
Derived from the reference map by orthology, which does not show that the pathway is active here.

## Reaction sequence 1 (genes listed for only part of it)
Step 1: Chorismate <=> Isochorismate (R01717, EC 5.4.4.2). Catalysed by menaquinone-specific isochorismate synthase: Halar_1501.
Step 2: Isochorismate => 2-Succinyl-5-enolpyruvyl-6-hydroxy-3-cyclohexene-1-carboxylate. Isochorismate + 2-Oxoglutarate <=> 2-Succinyl-5-enolpyruvyl-6-hydroxy-3-cyclohexene-1-carboxylate + CO2 (R08165, EC 2.2.1.9). Catalysed by 2-succinyl-5-enolpyruvyl-6-hydroxy-3-cyclohexene-1-carboxylate synthase: Halar_1502.
Step 3: 2-Succinyl-5-enolpyruvyl-6-hydroxy-3-cyclohexene-1-carboxylate => (1R,6R)-6-Hydroxy-2-succinylcyclohexa-2,4-diene-1-carboxylate. Reaction R08166. No gene is listed for this step.
Step 4: (1R,6R)-6-Hydroxy-2-succinylcyclohexa-2,4-diene-1-carboxylate => 2-Succinylbenzoate. 2-Succinylbenzoate + H2O <=> (1R,6R)-6-Hydroxy-2-succinylcyclohexa-2,4-diene-1-carboxylate (R04031, EC 4.2.1.113). Catalysed by o-succinylbenzoate synthase: Halar_1506.
Step 5: 2-Succinylbenzoate => 2-Succinylbenzoyl-CoA. ATP + 2-Succinylbenzoate + CoA <=> AMP + Diphosphate + 2-Succinylbenzoyl-CoA (R04030, EC 6.2.1.26). Catalysed by o-succinylbenzoate---CoA ligase: Halar_1370.
Step 6: 2-Succinylbenzoyl-CoA <=> 1,4-Dihydroxy-2-naphthoyl-CoA. 2-Succinylbenzoyl-CoA <=> 1,4-Dihydroxy-2-naphthoyl-CoA + H2O (R07263, EC 4.1.3.36). Catalysed by naphthoate synthase: Halar_1503.
Step 7: 1,4-Dihydroxy-2-naphthoyl-CoA => 1,4-Dihydroxy-2-naphthoate. Reaction R07262. No gene is listed for this step.
Step 8: 1,4-Dihydroxy-2-naphthoate + all-trans-Polyprenyl diphosphate => Demethylmenaquinol. all-trans-Polyprenyl diphosphate + 1,4-Dihydroxy-2-naphthoate <=> Demethylmenaquinol + Diphosphate + CO2 (R10757, EC 2.5.1.74). Catalysed by 1,4-dihydroxy-2-naphthoate polyprenyltransferase: Halar_1505, Halar_3325.
Step 9: Demethylmenaquinol => Menaquinol. Reaction R09736. No gene is listed for this step.

## Compounds on the reference map, across all species
L-Tyrosine; 4-Hydroxybenzoate; p-Coumaroyl-CoA; Chorismate; Geranyl diphosphate; Geranylgeranyl diphosphate; Ubiquinol; trans-Cinnamate; Homogentisate; 4-Coumarate; Menaquinone; Isochorismate; 3-(4-Hydroxyphenyl)pyruvate; Phylloquinone; alpha-Tocopherol; gamma-Tocopherol; 2-Succinylbenzoate; 4-Hydroxybenzoyl-CoA; 2-Succinylbenzoyl-CoA; Phylloquinol; 1,4-Dihydroxy-2-naphthoate; (R)-3-(4-Hydroxyphenyl)lactate; 4-(beta-D-Glucosyloxy)benzoate; all-trans-Nonaprenyl diphosphate; Phytyl diphosphate; 2-Polyprenylphenol; (1R,6R)-6-Hydroxy-2-succinylcyclohexa-2,4-diene-1-carboxylate; Menaquinol; all-trans-Polyprenyl diphosphate; 4-Hydroxy-3-polyprenylbenzoate; Vitamin K1 epoxide; Spirodilactone; Geranylhydroquinone; 2-Phytyl-1,4-naphthoquinone; delta-Tocopherol; beta-Tocopherol; alpha-Tocotrienol; beta-Tocotrienol; gamma-Tocotrienol; delta-Tocotrienol; 1,4-Dihydroxy-2-naphthoyl-CoA; 2-Methyl-6-phytylquinol; 2,3-Dimethyl-5-phytylquinol; 2-Succinyl-5-enolpyruvyl-6-hydroxy-3-cyclohexene-1-carboxylate; Plastoquinol-9; Futalosine; Dehypoxanthine futalosine; Cyclic dehypoxanthine futalosine; 1,4-Dihydroxy-6-naphthoate; Shikonin; 2-Polyprenyl-6-hydroxyphenol; 2-Polyprenyl-6-methoxyphenol; 3,4-Dihydroxy-5-polyprenylbenzoate; 3-Methoxy-4-hydroxy-5-polyprenylbenzoate; 2-Methyl-6-solanyl-1,4-benzoquinol; Geranyl-hydroxybenzoate; 3''-Hydroxy-geranylhydroquinone; Deoxyshikonin; Dihydroechinofuran; Dihydroshikonofuran; Demethylmenaquinol; 2-Methoxy-6-all-trans-polyprenyl-1,4-benzoquinol; 5-Methoxy-2-methyl-3-(all-trans-polyprenyl)benzene-1,4-diol; 2,3-Epoxymenaquinone; 6-Geranylgeranyl-2-methylbenzene-1,4-diol; 6-Geranylgeranyl-2,3-dimethylbenzene-1,4-diol; 3-[(1-Carboxyvinyl)oxy]benzoate; 6-Amino-6-deoxyfutalosine; Demethylphylloquinol; 3-Demethylubiquinol; 2-Carboxy-1,4-naphthoquinone

The pathway described above: Ubiquinone and other terpenoid-quinone biosynthesis - Halophilic archaeon
KEGG pathway hah00130
Class: Metabolism > Metabolism of cofactors and vitamins

Ubiquinone (UQ), also called coenzyme Q, and plastoquinone (PQ) are electron carriers in oxidative phosphorylation and photosynthesis, respectively. The quinoid nucleus of ubiquinone is derived from the shikimate pathway; 4-hydroxybenzoate is directly formed from chorismate in bacteria, while it can be formed from either chorismate or tyrosine in yeast. The following biosynthesis of terpenoid moiety involves reactions of prenylation, decarboxylation, and three hydroxylations alternating with three methylations. The order of these reactions are somewhat different between bacteria and yeast. Phylloquinone (vitamin K1), menaquinone (vitamin K2), and tocopherol (vitamin E) are fat-soluble vitamins. Phylloquinone is a compound present in all photosynthetic plants serving as a cofactor for photosystem I-mediated electron transport. Menaquinone is an obligatory component of the electron-transfer pathway in bacteria.

## Related pathways
Oxidative phosphorylation; Phenylalanine, tyrosine and tryptophan biosynthesis; Terpenoid backbone biosynthesis
